# RNA processing > RNA export > TREX-2 ribonucleoparticle (RNP) trafficking complex > component PCID2/Thp1

Organism: Zea mays
Source: MapMan bin assignment (MapMan store resource 537)

Genes assigned to this bin (1):
- LOC100193209 (Enhanced ethylene response protein 5)

Identifier: 16.3.3.2
Parent bin: RNA processing > RNA export > TREX-2 ribonucleoparticle (RNP) trafficking complex
